# Mycolic acid biosynthesis - Lelliottia amnigena
KEGG pathway laz00074
Organism: Lelliottia amnigena (Prokaryotes > Bacteria > Enterobacteria > Lelliottia)
Derived from the reference map by orthology, which does not show that the pathway is active here.
Class: Metabolism > Lipid metabolism

Mycolic acids are alpha-alkyl, beta-hydroxy long-chain fatty acids, which are essential components of the cell walls of mycobacteria and related bacteria such as Nocardia and Rhodococcus. The structures of mycolic acids are composed of a meromycolic chain and an alpha-branch. Functional groups and carbon chain lengths vary depending on the genus, species and strain levels of bacteria. Corynebacteria also synthesize mycolic acids, called corynomycolic acids, which are shorter and less modified than mycobacterial mycolic acids. In mycobacteria, the biosynthetic pathway starts with de novo synthesis and elongation of fatty acids by FAS I and FAS II, respectively. FAS II products undergo further elongation, desaturation and modification to produce meromycolic acids, while carboxylation of very-long-chain acyl-CoA further elongated by FAS I yields carboxyacyl-CoA (alpha-branch). Mycolic beta-ketoester formed by condensation of the activated meromycolic chain and the carboxylated acyl chain, upon reduction, leads to the mature mycolate, TMM (trehalose monomycolate). Mycolyltransferase (Ag85) then catalyzes the transfer of a mycolate from TMM to the cell wall arabinogalactan and to other TMMs to form mAGP and TDM (trehalose dimycolate), respectively.

## Reactions
Malonyl-CoA + Acyl-carrier protein => Malonyl-[acyl-carrier protein]. Malonyl-CoA + Acyl-carrier protein <=> CoA + Malonyl-[acyl-carrier protein] (R01626, EC 2.3.1.39). Catalysed by [acyl-carrier-protein] S-malonyltransferase: A8A57_08420.
Apo-[acyl-carrier protein] => Acyl-carrier protein. CoA + Apo-[acyl-carrier protein] <=> Adenosine 3',5'-bisphosphate + Acyl-carrier protein (R01625, EC 2.7.8.7). Catalysed by holo-[acyl-carrier protein] synthase: acpS (A8A57_15735); enterobactin synthetase component D / holo-[acyl-carrier protein] synthase: A8A57_05865.

## Other genes on the map
A8A57_08430: acyl carrier protein [K02078]
A8A57_20255: acyl carrier protein [K02078]
A8A57_20260: acyl carrier protein [K02078]
